Linoleic acid metabolism - Acinonyx jubatus (cheetah)
KEGG pathway aju00591
Organism: Acinonyx jubatus (cheetah) (Eukaryotes > Animals > Mammals > Carnivora)
Derived from the reference map by orthology, which does not show that the pathway is active here.
Class: Metabolism > Lipid metabolism

## Reactions
Phosphatidylcholine => Linoleate. Phosphatidylcholine + H2O <=> 1-Acyl-sn-glycero-3-phosphocholine + Linoleate (R07064, EC 3.1.1.4). Catalysed by secretory phospholipase A2: 106970474, PLA2G12B (106970962), PLA2G1B (106971639), PLA2G3 (106983315), PLA2G2F (106983383), PLA2G5 (106983396), 106983397, PLA2G2C (106988000), PLA2G2D (113599506); phospholipase B1, membrane-associated: PLB1 (106967918); cytosolic phospholipase A2: PLA2G4E (106968512), 106968514, PLA2G4F (106968562), PLA2G4D (106968584), PLA2G4A (106977949); calcium-independent phospholipase A2: PLA2G6 (106981012); HRAS-like suppressor 3: 106981690, 106981727.
Linoleate => 9(10)-EpOME. Linoleate + Oxygen + NADPH + H+ <=> 9(10)-EpOME + NADP+ + H2O (R07055, EC 1.14.14.1, 1.14.14.-). Catalysed by cytochrome P450 family 1 subfamily A2: 106979449; cytochrome P450 family 2 subfamily C: 106965832, 106965834; cytochrome P450 family 2 subfamily E1: 106987509; cytochrome P450 family 2 subfamily J: 106974984; cytochrome P450 family 3 subfamily A: 106981196, 106981197.
Linoleate => 12(13)-EpOME. Linoleate + Oxygen + NADPH + H+ <=> 12(13)-EpOME + NADP+ + H2O (R07056, EC 1.14.14.1, 1.14.14.-). Catalysed by cytochrome P450 family 1 subfamily A2: 106979449; cytochrome P450 family 2 subfamily C: 106965832, 106965834; cytochrome P450 family 2 subfamily E1: 106987509; cytochrome P450 family 2 subfamily J: 106974984; cytochrome P450 family 3 subfamily A: 106981196, 106981197.
